ABA biosynthesis and mediated signaling

Organism: Citrus clementina
Source: Plant Reactome R-CCL-3899368

Inferred computationally, by protein orthology, from the curated rice pathway; names of forms and residue numbers follow that pathway's proteins.

Part of: Hormone signaling, transport, and metabolism
Sub-pathways:
- Abscisic acid biosynthesis
- Abscisic acid (ABA) mediated signaling

Participating genes (sub-pathways included) (16): CICLE_v100086101mg, CICLE_v10027682mg, LOC18033709, LOC18033897, LOC18034272, LOC18034994, LOC18035057, LOC18036366, LOC18037418, LOC18038883, LOC18043434, LOC18047919, LOC18050714, LOC18055755, NCED3, NCED5